Organism: Spathaspora passalidarum NRRL Y-27907. Proteins placed by automatic annotation (unreviewed entries).

Other members. Genes: SPAPADRAFT_62069 (G3AQE9)

Pathway: selenocysteinyl-tRNA(Sec) biosynthesis (aminoacyl-trna biosynthesis) in Spathaspora passalidarum NRRL Y-27907.
